A KEGG organism pathway
Organism: Brevibacterium linens BS258 (Prokaryotes > Bacteria > Actinomycetota > Brevibacterium)
Genes are placed on KEGG's reference pathway by orthology. The organism may not use every step.

## Genes
A2T55_08440: ribonuclease [K08300; EC 3.1.26.12]
eno (A2T55_06380): phosphopyruvate hydratase [K01689; EC 4.2.1.11]
A2T55_11665: polyribonucleotide nucleotidyltransferase [K00962; EC 2.7.7.8]
A2T55_10340: cold-shock protein [K05592; EC 5.6.2.7]
A2T55_00040: ATP-dependent DNA helicase RecQ [K03654; EC 5.6.2.4]
A2T55_15970: recombinase RecQ [K03654; EC 5.6.2.4]
A2T55_08160: transcription termination factor Rho [K03628]
A2T55_11580: RNase J family beta-CASP ribonuclease [K12574; EC 3.1.-.-]
dnaK (A2T55_15845): molecular chaperone DnaK [K04043]
groEL (A2T55_13545): molecular chaperone GroEL [K04077; EC 5.6.1.7]
groEL (A2T55_14760): molecular chaperone GroEL [K04077; EC 5.6.1.7]
A2T55_15180: RNA degradosome polyphosphate kinase [K00937; EC 2.7.4.1]
A2T55_06455: polyphosphate kinase 2 [K22468; EC 2.7.4.34]
A2T55_00620: CCA tRNA nucleotidyltransferase [K00974; EC 2.7.7.72, 3.1.3.-, 3.1.4.-]

The pathway described above: RNA degradation - Brevibacterium linens BS258
KEGG pathway bly03018
Class: Genetic Information Processing > Folding, sorting and degradation

The correct processing, quality control and turnover of cellular RNA molecules are critical to many aspects in the expression of genetic information. In eukaryotes, two major pathways of mRNA decay exist and both pathways are initiated by poly(A) shortening of the mRNA. In the 5' to 3' pathway, this is followed by decapping which then permits the 5' to 3' exonucleolytic degradation of transcripts. In the 3' to 5' pathway, the exosome, a large multisubunit complex, plays a key role. The exosome exists in archaeal cells, too. In bacteria, endoribonuclease E, a key enzyme involved in RNA decay and processing, organizes a protein complex called degradosome. RNase E or R interacts with the phosphate-dependent exoribonuclease polynucleotide phosphorylase, DEAD-box helicases, and additional factors in the RNA-degrading complex.
